One subsystem of AGORA2 Klebsiella michiganensis 10 5242, a genome-scale metabolic model of Klebsiella michiganensis 10 5242, version 2.01: 34 reactions and 51 genes.
Reactions are grouped by the subsystem they have in other AGORA2 strains.

reaction | equation | compartment | EC | gene rule | PMID
5-deoxyadenosine nuclosidase | 5-Deoxyadenosine + H2O -> 5-deoxyribose + Adenine | cytoplasm | - | - | -
acetylglutamate kinase | N-acetyl-L-glutamate(2-) + ATP -> N-acetyl-L-gamma-glutamyl phosphate(3-) + ADP | cytoplasm | 2.7.2.8 | Klebsiella_michiganensis_10_5242__.RAST.CDS.4568 | -
Trans-aconitate methyltransferase | trans-Aconitate + S-Adenosyl-L-methionine -> E-3-carboxy-2-pentenedioate 6-methyl ester + S-Adenosyl-L-homocysteine | cytoplasm | 2.1.1.144 | Klebsiella_michiganensis_10_5242__.RAST.CDS.1818 | -
acetylornithine transaminase | N(2)-acetyl-L-ornithine + 2-Oxoglutarate <-> 2-acetamido-5-oxopentanoate + L-glutamate | cytoplasm | 2.6.1.11 | Klebsiella_michiganensis_10_5242__.RAST.CDS.3980 | -
glutamate 5-kinase | ATP + L-glutamate -> ADP + L-Glutamate 5-phosphate | cytoplasm | 2.7.2.11 | Klebsiella_michiganensis_10_5242__.RAST.CDS.87 | -
Glutamate-5-semialdehyde dehydrogenase, reversible | L-Glutamate 5-phosphate + H+ + NADPH <-> L-Glutamate 5-semialdehyde + NADP+ + phosphate | cytoplasm | 1.2.1.41 | Klebsiella_michiganensis_10_5242__.RAST.CDS.86 | -
Adenosylmethionine Decarboxylase | S-Adenosyl-L-methionine + H+ -> S-Adenosylmethioninamine + CO2 | cytoplasm | 4.1.1.50 | Klebsiella_michiganensis_10_5242__.RAST.CDS.5310 | -
allophanate hydrolase | Allophanate + H2O + 3 H+ -> 2 CO2 + 2 Ammonium | cytoplasm | 3.5.1.54 | Klebsiella_michiganensis_10_5242__.RAST.CDS.1647 or (Klebsiella_michiganensis_10_5242__.RAST.CDS.576 and Klebsiella_michiganensis_10_5242__.RAST.CDS.577) | -
Arginine deiminase | L-arginine + H2O -> L-citrulline + Ammonium | cytoplasm | 3.5.3.6 | Klebsiella_michiganensis_10_5242__.RAST.CDS.1404 | -
arginine decarboxylase | L-arginine + H+ -> agmatinium(2+) + CO2 | cytoplasm | 4.1.1.19 | Klebsiella_michiganensis_10_5242__.RAST.CDS.3584 | -
agmatinase | agmatinium(2+) + H2O -> Putrescine + Urea | cytoplasm | 3.5.3.11 | Klebsiella_michiganensis_10_5242__.RAST.CDS.3582 or Klebsiella_michiganensis_10_5242__.RAST.CDS.3132 | -
Putrescine Transaminase | 2-Oxoglutarate + Putrescine -> 4-Aminobutanal + L-glutamate | cytoplasm | 2.6.1.29 | Klebsiella_michiganensis_10_5242__.RAST.CDS.3731 | -
urease | H2O + 2 H+ + Urea -> CO2 + 2 Ammonium | cytoplasm | 3.5.1.5 | (Klebsiella_michiganensis_10_5242__.RAST.CDS.3673 and Klebsiella_michiganensis_10_5242__.RAST.CDS.3675 and Klebsiella_michiganensis_10_5242__.RAST.CDS.3674) or (Klebsiella_michiganensis_10_5242__.RAST.CDS.3676 and Klebsiella_michiganensis_10_5242__.RAST.CDS.3672 and Klebsiella_michiganensis_10_5242__.RAST.CDS.3678 and Klebsiella_michiganensis_10_5242__.RAST.CDS.3677) | -
Arginine succinyltransferase | L-arginine + Succinyl-CoA -> CoA + H+ + N2-Succinyl-L-arginine | cytoplasm | 2.3.1.109 | Klebsiella_michiganensis_10_5242__.RAST.CDS.1236 | -
Succinylarginine dihydrolase | 2 H2O + 2 H+ + N2-Succinyl-L-arginine -> CO2 + 2 Ammonium + N2-Succinyl-L-ornithine | cytoplasm | 2.6.1.69 | Klebsiella_michiganensis_10_5242__.RAST.CDS.1238 | -
Succinylornithine transaminase | 2-Oxoglutarate + N2-Succinyl-L-ornithine -> L-glutamate + N2-Succinyl-L-glutamate 5-semialdehyde | cytoplasm | 2.6.1.81 | Klebsiella_michiganensis_10_5242__.RAST.CDS.1235 | -
Succinylglutamic semialdehyde dehydrogenase | H2O + NAD+ + N2-Succinyl-L-glutamate 5-semialdehyde -> 2 H+ + NADH + N2-Succinyl-L-glutamate | cytoplasm | 1.2.1.71 | Klebsiella_michiganensis_10_5242__.RAST.CDS.1237 | -
Succinylglutamate desuccinylase | H2O + N2-Succinyl-L-glutamate -> L-glutamate + Succinate | cytoplasm | 3.5.1.96 | Klebsiella_michiganensis_10_5242__.RAST.CDS.1239 | -
L-Erythro-4-Hydroxyglutamate:2-Oxoglutarate Aminotransferase | 2-Oxoglutarate + erythro-4-hydroxy-L-glutamate(1-) -> 4-hydroxy-2-oxoglutarate(2-) + L-glutamate | cytoplasm | 2.6.1.1 | Klebsiella_michiganensis_10_5242__.RAST.CDS.425 or Klebsiella_michiganensis_10_5242__.RAST.CDS.951 or Klebsiella_michiganensis_10_5242__.RAST.CDS.246 or Klebsiella_michiganensis_10_5242__.RAST.CDS.3626 or Klebsiella_michiganensis_10_5242__.RAST.CDS.264 or Klebsiella_michiganensis_10_5242__.RAST.CDS.1442 or Klebsiella_michiganensis_10_5242__.RAST.CDS.902 or Klebsiella_michiganensis_10_5242__.RAST.CDS.4625 or Klebsiella_michiganensis_10_5242__.RAST.CDS.637 or Klebsiella_michiganensis_10_5242__.RAST.CDS.3167 or Klebsiella_michiganensis_10_5242__.RAST.CDS.5054 or Klebsiella_michiganensis_10_5242__.RAST.CDS.423 | -
2-dehydro-3-deoxy-phosphogluconate aldolase | 4-hydroxy-2-oxoglutarate(2-) <-> glyoxylate + Pyruvate | cytoplasm | 4.1.2.14 | Klebsiella_michiganensis_10_5242__.RAST.CDS.2367 and (Klebsiella_michiganensis_10_5242__.RAST.CDS.2367 or Klebsiella_michiganensis_10_5242__.RAST.CDS.3527 or Klebsiella_michiganensis_10_5242__.RAST.CDS.4946) | -
gamma-glutamyl-gamma aminobutyric acid dehydrogenase | gamma-glutamyl-gamma-butyraldehyde + H2O + NADP+ <-> gamma-glutamyl-gamma aminobutyric acid + 2 H+ + NADPH | cytoplasm | 1.2.1.- | Klebsiella_michiganensis_10_5242__.RAST.CDS.1057 | -
Gamma-glutamyl-gamma aminobutyric acid dehydrogenase, NAD | gamma-glutamyl-gamma-butyraldehyde + H2O + NAD+ <-> gamma-glutamyl-gamma aminobutyric acid + 2 H+ + NADH | cytoplasm | 1.2.1.- | Klebsiella_michiganensis_10_5242__.RAST.CDS.1057 | -
methylthioadenosine nucleosidase | 5-Methylthioadenosine + H2O -> 5-Methylthio-D-ribose + Adenine | cytoplasm | 3.2.2.16 | Klebsiella_michiganensis_10_5242__.RAST.CDS.5361 and Klebsiella_michiganensis_10_5242__.RAST.CDS.5361 | -
5-methylthioribose kinase | 5-Methylthio-D-ribose + ATP -> 5-Methylthio-5-deoxy-D-ribose 1-phosphate + ADP + H+ | cytoplasm | 2.7.1.100 | Klebsiella_michiganensis_10_5242__.RAST.CDS.475 | -
5-Methylthioribose-1-Phosphate Isomerase | 5-Methylthio-5-deoxy-D-ribose 1-phosphate <-> 5-Methylthio-5-deoxy-D-ribulose 1-phosphate | cytoplasm | 5.3.1.23 | Klebsiella_michiganensis_10_5242__.RAST.CDS.476 | -
5-Methylthio-5-Deoxy-D-Ribulose 1-Phosphate Dehydratase | 5-Methylthio-5-deoxy-D-ribulose 1-phosphate -> 2,3-diketo-5-methylthio-1-phosphopentane + H2O | cytoplasm | 4.2.1.109 | Klebsiella_michiganensis_10_5242__.RAST.CDS.484 | -
L-ProlineNADP+ 5-oxidoreductase | NADP+ + L-proline <-> 1-Pyrroline-5-carboxylate + 2 H+ + NADPH | cytoplasm | 1.5.1.2 | Klebsiella_michiganensis_10_5242__.RAST.CDS.150 or Klebsiella_michiganensis_10_5242__.RAST.CDS.1795 | -
L-ProlineNAD+ 5-Oxidoreductase | NAD+ + L-proline -> 1-Pyrroline-5-carboxylate + 2 H+ + NADH | cytoplasm | 1.5.1.2, 1.5.99.8 | Klebsiella_michiganensis_10_5242__.RAST.CDS.150 or Klebsiella_michiganensis_10_5242__.RAST.CDS.1795 | -
Proline Dehydrogenase | FAD + L-proline -> 1-Pyrroline-5-carboxylate + FADH2 + H+ | cytoplasm | 1.5.-.-, 1.5.99.8 | Klebsiella_michiganensis_10_5242__.RAST.CDS.1079 | -
Proline dehydrogenase (trans-4-Hydroxy-L-proline) | trans-4-hydroxy-L-proline + FAD <-> L-1-Pyrroline-3-hydroxy-5-carboxylate + FADH2 + H+ | cytoplasm | 1.5.99.8 | Klebsiella_michiganensis_10_5242__.RAST.CDS.1079 | -
Glutathionylspermidine amidase | Glutathionylspermidine + H2O -> Reduced glutathione + Spermidine | cytoplasm | 3.5.1.78 | Klebsiella_michiganensis_10_5242__.RAST.CDS.3628 | -
Glutathionylspermidine synthetase | ATP + Reduced glutathione + Spermidine -> ADP + Glutathionylspermidine + H+ + phosphate | cytoplasm | 6.3.1.8 | Klebsiella_michiganensis_10_5242__.RAST.CDS.3628 | -
Spermidine acetyltransferase | Acetyl-CoA + Spermidine -> N(1)-acetylspermidinium(2+) + CoA + H+ | cytoplasm | 2.3.1.57 | Klebsiella_michiganensis_10_5242__.RAST.CDS.1881 | -
Spermidine acetyltransferase (N8) | Acetyl-CoA + Spermidine -> CoA + H+ + N(8)-acetylspermidinium(2+) | cytoplasm | 2.3.1.57, 2.6.1.29 | Klebsiella_michiganensis_10_5242__.RAST.CDS.1881 | -

Subsystem: Arginine and proline metabolism